Nitrogen metabolism - Klebsiella sp. CTHL.F3a
KEGG pathway klc00910
Organism: Klebsiella sp. CTHL.F3a (Prokaryotes > Bacteria > Enterobacteria > Klebsiella)
Projected from a reference pathway through KEGG orthologs, so not all of it need apply to this organism.
Class: Metabolism > Energy metabolism

Assimilatory nitrate reduction, nitrate => ammonia (module M00531, complete in this genome):
1. Nitrate <=> Nitrite. Nitrite + Acceptor + H2O <=> Nitrate + Reduced acceptor (R00798, EC 1.7.99.-). Catalysed by nitrate reductase / nitrite oxidoreductase, alpha subunit: K7H21_11355, K7H21_13745; nitrate reductase / nitrite oxidoreductase, beta subunit: narH (K7H21_11360), narH (K7H21_13740); assimilatory nitrate reductase catalytic subunit: K7H21_11330; nitrate reductase gamma subunit: narI (K7H21_11370), narI (K7H21_13730).
2. Nitrite => Ammonia. Ammonia + 3 NAD+ + 2 H2O <=> Nitrite + 3 NADH + 3 H+ (R00787, EC 1.7.1.15, 1.7.1.4). Catalysed by nitrite reductase [NAD(P)H]: nirB (K7H21_11325); nitrite reductase (NADH) large subunit: nirB (K7H21_01975); nitrite reductase (NADH) small subunit: nirD (K7H21_01970). Alternatively: Ammonia + 3 NADP+ + 2 H2O <=> Nitrite + 3 NADPH + 3 H+ (R00789, EC 1.7.1.4). Catalysed by nitrite reductase [NAD(P)H]: nirB.

Further reactions:
- Nitrogen => Ammonia. 16 ATP + Nitrogen + 8 Reduced ferredoxin + 8 H+ + 16 H2O <=> 16 Orthophosphate + 16 ADP + 8 Oxidized ferredoxin + 2 Ammonia + Hydrogen (R05185, EC 1.18.6.1). Catalysed by nitrogenase molybdenum-iron protein alpha chain: nifD (K7H21_09590); nitrogenase iron protein NifH: nifH (K7H21_09595); nitrogenase molybdenum-iron protein beta chain: nifK (K7H21_09585).
- Nitrate => Nitrite. Nitrate + Hydroquinone <=> Nitrite + Quinone + H2O (R09497, EC 1.7.5.1). Catalysed by nitrate reductase / nitrite oxidoreductase, alpha subunit: K7H21_11355, K7H21_13745; nitrate reductase / nitrite oxidoreductase, beta subunit: narH; nitrate reductase gamma subunit: narI.
- Carbamoyl phosphate => Carbamate. ATP + Carbamate <=> ADP + Carbamoyl phosphate (R01395, EC 2.7.2.2). Catalysed by carbamate kinase: K7H21_01140, arcC (K7H21_11180), K7H21_21240.
- Ammonia => L-Glutamine. ATP + L-Glutamate + Ammonia <=> ADP + Orthophosphate + L-Glutamine (R00253, EC 6.3.1.2). Catalysed by glutamine synthetase: glnA (K7H21_27685).
- L-Glutamate <=> Ammonia. L-Glutamate + NAD+ + H2O <=> 2-Oxoglutarate + Ammonia + NADH + H+ (R00243, EC 1.4.1.3). Catalysed by glutamate dehydrogenase (NAD(P)+): K7H21_13265.
- L-Glutamate <=> Ammonia. L-Glutamate + NADP+ + H2O <=> 2-Oxoglutarate + Ammonia + NADPH + H+ (R00248, EC 1.4.1.13, 1.4.1.3, 1.4.1.4). Catalysed by glutamate dehydrogenase (NAD(P)+): K7H21_13265; glutamate dehydrogenase (NADP+): gdhA (K7H21_16440); glutamate synthase (NADPH) large chain: gltB (K7H21_02670); glutamate synthase (NADPH) small chain: gltD (K7H21_02665).
- L-Glutamine => L-Glutamate. 2 L-Glutamate + NADP+ <=> L-Glutamine + 2-Oxoglutarate + NADPH + H+ (R00114, EC 1.4.1.13). Catalysed by glutamate synthase (NADPH) large chain: gltB; glutamate synthase (NADPH) small chain: gltD.
- CO2 => HCO3-. HCO3- + H+ <=> CO2 + H2O (R10092, EC 4.2.1.1). Catalysed by carbonic anhydrase: K7H21_12090, can (K7H21_23270); carbonic anhydrase: K7H21_02425.
- Hydroxylamine => Ammonia. Ammonia + NAD+ + H2O <=> Hydroxylamine + NADH + H+ (R00143, EC 1.7.99.1). Catalysed by hydroxylamine reductase: hcp (K7H21_18300).
- 2-Nitropropane => Nitrite. Ethylnitronate + Oxygen + Reduced FMN <=> Acetaldehyde + Nitrite + FMN + H2O (R00025, EC 1.13.12.16). Catalysed by nitronate monooxygenase: K7H21_14885.

Other genes on the map:
- K7H21_11350: NarK family nitrate/nitrite MFS transporter [K02575]
- K7H21_13750: NarK family nitrate/nitrite MFS transporter [K02575]
- K7H21_11310: ABC transporter substrate-binding protein [K15576]
- ntrB (K7H21_11315): nitrate ABC transporter permease [K15577]
- K7H21_11320: ABC transporter ATP-binding protein [K15578; EC 7.3.2.4]

Modules complete in this genome:
- Assimilatory nitrate reduction, nitrate => ammonia (M00531)
- Dissimilatory nitrate reduction, nitrate => ammonia (M00530)
- Nitrogen fixation, nitrogen => ammonia (M00175)
